Glutamate metabolism in Bartonella bovis 91 4
Subsystem of EMBL GEMs Bartonella bovis 91 4, a genome-scale metabolic model of Bartonella bovis 91 4. It holds 4 reactions and 4 genes.
The model file names no subsystems; reactions are grouped by the subsystem or pathway that their identifiers have in BiGG, VMH, KEGG or MetaCyc, so a group may be only a fragment of its pathway.

- L-Glutamine + H2O -> L-Glutamate + Ammonium in the periplasm. Glutaminase (EC 6.3.5.5), encoded by WP_010700689.1.
- ATP + L-Glutamate + Ammonium -> ADP + L-Glutamine + H+ + Phosphate in the cytosol. Glutamine synthetase (EC 6.3.1.2), encoded by WP_010701299.1 or WP_035464623.1.
- L-Glutamine + H2O -> L-Glutamate + Ammonium in the cytosol. Glutaminase (EC 6.3.5.5), encoded by WP_010700689.1.
- L-Glutamate + H2O + Nicotinamide adenine dinucleotide -> 2-Oxoglutarate + H+ + Nicotinamide adenine dinucleotide - reduced + Ammonium in the cytosol. Glutamate dehydrogenase  NAD (EC 1.4.1.4), encoded by WP_010701781.1.